Glycerophospholipid metabolism in Pseudonocardia petroleophila

Class: Membrane lipid metabolism. Proteins placed by automatic annotation (unreviewed entries).

Member: glycerol-3-phosphate dehydrogenase [NAD(P)(+)] (EC 1.1.1.94); glycerol-3-phosphate dehydrogenase (NAD(+)) (EC 1.1.1.8). Genes: gpsA (H6H00_14770, A0A7G7MS48)
  sn-glycerol 3-phosphate + NAD(+) = dihydroxyacetone phosphate + NADH + H(+) [RHEA:11092]
  sn-glycerol 3-phosphate + NADP(+) = dihydroxyacetone phosphate + NADPH + H(+) [RHEA:11096]
